# Dhdh
Organism: Mus musculus (translated from human by orthology)
Evidence: text mining, prediction, high-throughput screens or automatic expansion of pathway diagrams; not curated as such by hand
Identifier: Q9DBB8
Protein name: Trans-1,2-dihydrobenzene-1,2-diol dehydrogenase

Text-mined or predicted regulation:
- Transcription factors without a cited paper, each regulates transcription of Dhdh: Ctcf, Egr1, Ets1, Mitf, Tfap2c [PAZAR, DoRothEA confidence D]